A KEGG organism pathway
Organism: Sphingomonas sabuli (Prokaryotes > Bacteria > Alphaproteobacteria > Sphingomonas)
Derived from the reference map by orthology, which does not show that the pathway is active here.
Only part of this genome's gene assignments is listed here.

[Reaction sequence 1 (genes listed for only part of it)]
(1) CO2 + D-Ribulose 1,5-bisphosphate => 3-Phospho-D-glycerate. Reaction R00024.
(2) 3-Phospho-D-glycerate => 3-Phospho-D-glyceroyl phosphate. Reaction R01512.
(3) 3-Phospho-D-glyceroyl phosphate => D-Glyceraldehyde 3-phosphate. D-Glyceraldehyde 3-phosphate + Orthophosphate + NAD+ <=> 3-Phospho-D-glyceroyl phosphate + NADH + H+ (R01061, EC 1.2.1.12). Catalysed by glyceraldehyde 3-phosphate dehydrogenase (phosphorylating): gap (H8M03_00760).
(4) D-Glyceraldehyde 3-phosphate => Glycerone phosphate. Reaction R01015.
(5) D-Glyceraldehyde 3-phosphate + Glycerone phosphate => D-Fructose 1,6-bisphosphate. Reaction R01068.
(6) D-Fructose 1,6-bisphosphate => D-Fructose 6-phosphate. D-Fructose 1,6-bisphosphate + H2O <=> D-Fructose 6-phosphate + Orthophosphate (R00762, EC 3.1.3.11). Catalysed by fructose-1,6-bisphosphatase II / sedoheptulose-1,7-bisphosphatase: glpX (H8M03_09240).
(7) D-Fructose 6-phosphate + D-Glyceraldehyde 3-phosphate <=> D-Erythrose 4-phosphate + D-Xylulose 5-phosphate (R01067, EC 2.2.1.1). Catalysed by transketolase: tkt (H8M03_00755).
(8) D-Erythrose 4-phosphate + Glycerone phosphate => Sedoheptulose 1,7-bisphosphate. Reaction R01829.
(9) From the product of step 7: D-Erythrose 4-phosphate + D-Fructose 6-phosphate => Sedoheptulose 7-phosphate + D-Glyceraldehyde 3-phosphate. Sedoheptulose 7-phosphate + D-Glyceraldehyde 3-phosphate <=> D-Erythrose 4-phosphate + D-Fructose 6-phosphate (R08575, EC 2.2.1.2). Catalysed by transaldolase: fsa (H8M03_04695).
(10) From the product of step 8: Sedoheptulose 1,7-bisphosphate => Sedoheptulose 7-phosphate. Sedoheptulose 1,7-bisphosphate + H2O <=> Sedoheptulose 7-phosphate + Orthophosphate (R01845, EC 3.1.3.11, 3.1.3.37). Catalysed by fructose-1,6-bisphosphatase II / sedoheptulose-1,7-bisphosphatase: glpX.
(11) Sedoheptulose 7-phosphate + D-Glyceraldehyde 3-phosphate <=> D-Ribose 5-phosphate + D-Xylulose 5-phosphate (R01641, EC 2.2.1.1). Catalysed by transketolase: tkt.
(12) D-Ribose 5-phosphate <=> D-Ribulose 5-phosphate (R01056, EC 5.3.1.6). Catalysed by ribose 5-phosphate isomerase B: rpiB (H8M03_00480).
(13) From the product of step 11: D-Xylulose 5-phosphate => D-Ribulose 5-phosphate. D-Ribulose 5-phosphate <=> D-Xylulose 5-phosphate (R01529, EC 5.1.3.1). Catalysed by ribulose-phosphate 3-epimerase: H8M03_08495.
(14) D-Ribulose 5-phosphate => D-Ribulose 1,5-bisphosphate. Reaction R01523.

[Further reactions]
* Oxaloacetate => (S)-Malate. (S)-Malate + NAD+ <=> Oxaloacetate + NADH + H+ (R00342, EC 1.1.1.37). Catalysed by malate dehydrogenase: mdh (H8M03_11295).
* Oxaloacetate => Phosphoenolpyruvate. ATP + Oxaloacetate <=> ADP + Phosphoenolpyruvate + CO2 (R00341, EC 4.1.1.49). Catalysed by phosphoenolpyruvate carboxykinase (ATP): H8M03_01345.
* (S)-Malate <=> Pyruvate + CO2. (S)-Malate + NADP+ <=> Pyruvate + CO2 + NADPH + H+ (R00216, EC 1.1.1.40). Catalysed by malate dehydrogenase (oxaloacetate-decarboxylating)(NADP+): H8M03_09505.

Name of this pathway: Carbon fixation in photosynthetic organisms - Sphingomonas sabuli
KEGG pathway ssau00710
Class: Metabolism > Energy metabolism
